Organism: Vanilla planifolia
Source: MapMan bin assignment (PLAZA 5.0)

Genes assigned to this bin (7):
HPP92_004388, HPP92_004428, HPP92_007408, HPP92_009301, HPP92_020997, HPP92_021025, HPP92_027190

MapMan bin: Solute transport > carrier-mediated transport > VIT family > iron cation transporter (VTL)
Identifier: 24.2.12.3
Parent bin: Solute transport > carrier-mediated transport > VIT family
